One subsystem of Path2Models BMID000000140710, a genome-scale metabolic model of Shigella boydii serotype 18 (strain CDC 3083-94 / BS512): 30 reactions and 56 genes.
The model assigns no subsystems; reactions are grouped by the KEGG pathway of their KEGG reaction, so a group may be only a fragment of its pathway. Arrows are two-way because the pipeline did not curate directions.

1. D-fructose-1,6-bisphosphate D-glyceraldehyde-3-phosphate-lyase (glycerone-phosphate-forming), EC 4.1.2.13
   D-fructofuranose 1,6-bisphosphate(4-) <=> D-glyceraldehyde 3-phosphate + glycerone phosphate  (intracellular)
   Genes: SbBS512_E1141 or SbBS512_E3350 or MetaCyc_GI0O_3134_MONOMER or MetaCyc_GI0O_1136_MONOMER or MetaCyc_GI0O_3349_MONOMER

2. 2-dehydro-3-deoxy-D-gluconate-6-phosphate D-glyceraldehyde-3-phosphate-lyase, EC 4.1.2.-, 4.1.2.14
   pyruvate + D-glyceraldehyde 3-phosphate <=> 2-dehydro-3-deoxy-6-phosphonato-D-gluconate(3-)  (intracellular)
   Genes: SbBS512_E2125 or MetaCyc_GI0O_2128_MONOMER

3. ATP:2-dehydro-3-deoxy-D-gluconate 6-phosphotransferase, EC 2.7.1.45
   H(+) + 2-dehydro-3-deoxy-6-phosphonato-D-gluconate(3-) + ADP <=> ATP + 2-dehydro-3-deoxy-D-gluconate  (intracellular)
   Genes: SbBS512_E3932 or MetaCyc_GI0O_3933_MONOMER

4. 6-Phospho-D-gluconate hydro-lyase(2-dehydro-3-deoxy-6-phospho-D-gluconate-forming), EC 4.2.1.12
   H2O + 2-dehydro-3-deoxy-6-phosphonato-D-gluconate(3-) <=> 6-phosphonatooxy-D-gluconate  (intracellular)
   Genes: SbBS512_E2126 or MetaCyc_GI0O_2129_MONOMER

5. 6-phospho-D-gluconate:NADP+ 2-oxidoreductase (decarboxylating), EC 1.1.1.-, 1.1.1.44
   CO(2) + D-ribulose 5-phosphate(2-) + NADPH <=> 6-phosphonatooxy-D-gluconate + NADP(+)  (intracellular)
   Genes: SbBS512_E1202 or MetaCyc_GI0O_1201_MONOMER

6. 6-Phospho-D-glucono-1,5-lactone lactonohydrolase, EC 3.1.1.31
   H2O + 6-O-phosphono-D-glucono-1,5-lactone <=> H(+) + 6-phosphonatooxy-D-gluconate  (intracellular)
   Genes: SbBS512_E2591 or MetaCyc_GI0O_2592_MONOMER

7. ATP:D-Gluconate 6-phosphotransferase, EC 2.7.1.12
   H(+) + 6-phosphonatooxy-D-gluconate + ADP <=> ATP + D-gluconate  (intracellular)
   Genes: SbBS512_E3888 or MetaCyc_GI0O_3889_MONOMER

8. D-gluconate:NADP+ 2-oxidoreductase, EC 1.1.1.215
   H(+) + 2-dehydro-D-gluconate + NADPH <=> D-gluconate + NADP(+)  (intracellular)
   Genes: SbBS512_E3973 or MetaCyc_GI0O_3974_MONOMER

9. D-Gluconate:(acceptor) 2-oxidoreductase, EC 1.1.99.3
   H(+) + D-gluconate + FAD <=> H(+) + FADH2 + 2-dehydro-D-gluconate  (intracellular)
   Genes: SbBS512_E3973

10. D-Glucono-1,5-lactone lactonohydrolase, EC 3.1.1.17
   H2O + D-glucono-1,5-lactone <=> H(+) + D-gluconate  (intracellular)

11. D-glucose-6-phosphate:NADP+ 1-oxidoreductase, EC 1.1.1.49
   H(+) + 6-O-phosphono-D-glucono-1,5-lactone + NADPH <=> NADP(+) + beta-D-glucose 6-phosphate(2-)  (intracellular)
   Genes: SbBS512_E2127 or MetaCyc_GI0O_2130_MONOMER

12. alpha-D-Glucose 6-phosphate ketol-isomerase, EC 5.1.3.15, 5.3.1.9
   alpha-D-glucose 6-phosphate(2-) <=> beta-D-glucose 6-phosphate(2-)  (intracellular)
   Genes: SbBS512_E4530 or SbBS512_E2028

13. D-glyceraldehyde 3-phosphate:NADP+ oxidoreductase, EC 1.2.1.9
   H2O + NADP(+) + D-glyceraldehyde 3-phosphate <=> 2 H(+) + 3-phospho-D-glycerate + NADPH  (intracellular)
   Genes: SbBS512_E1873

14. 2-deoxy-D-ribose-5-phosphate acetaldehyde-lyase (D-glyceraldehyde-3-phosphate-forming), EC 4.1.2.4
   D-glyceraldehyde 3-phosphate + acetaldehyde <=> 2-deoxy-D-ribofuranose 5-phosphate(2-)  (intracellular)
   Genes: SbBS512_E4928 or MetaCyc_GI0O_4348_MONOMER or MetaCyc_GI0O_4919_MONOMER

15. R02750, EC 2.7.1.15
   H(+) + 2-deoxy-D-ribofuranose 5-phosphate(2-) + ADP <=> ATP + Deoxyribose  (intracellular)
   Genes: SbBS512_E4167

16. 2-deoxy-D-ribose 1-phosphate 1,5-phosphomutase, EC 5.4.2.7
   2-deoxy-alpha-D-ribose 1-phosphate(2-) <=> 2-deoxy-D-ribofuranose 5-phosphate(2-)  (intracellular)
   Genes: SbBS512_E4930 or MetaCyc_GI0O_4921_MONOMER

17. Sedoheptulose-7-phosphate:D-glyceraldehyde-3-phosphate glycolaldehyde transferase, EC 2.2.1.1
   sedoheptulose 7-phosphate(2-) + D-glyceraldehyde 3-phosphate <=> D-xylulose 5-phosphate(2-) + D-ribose 5-phosphate  (intracellular)
   Genes: SbBS512_E2831 or SbBS512_E3367 or MetaCyc_GI0O_2828_MONOMER or MetaCyc_GI0O_3366_MONOMER

18. ATP:D-ribose-5-phosphate diphosphotransferase, EC 2.7.6.1
   H(+) + AMP + 5-phosphoribosyl diphosphate <=> ATP + D-ribose 5-phosphate  (intracellular)
   Genes: SbBS512_E1371 or MetaCyc_GI0O_1371_MONOMER

19. D-Ribose 1,5-phosphomutase, EC 5.4.2.2, 5.4.2.7
   alpha-D-ribose 1-phosphate(2-) <=> D-ribose 5-phosphate  (intracellular)
   Genes: SbBS512_E4930 or SbBS512_E0562 or MetaCyc_GI0O_4921_MONOMER

20. ATP:D-ribose 5-phosphotransferase, EC 2.7.1.15
   H(+) + ADP + D-ribose 5-phosphate <=> ATP + beta-D-ribose  (intracellular)
   Genes: SbBS512_E4167

21. D-ribose-5-phosphate aldose-ketose-isomerase, EC 5.3.1.20, 5.3.1.6
   D-ribulose 5-phosphate(2-) <=> D-ribose 5-phosphate  (intracellular)
   Genes: SbBS512_E3334 or MetaCyc_GI0O_3334_MONOMER

22. D-Ribulose-5-phosphate 3-epimerase, EC 5.1.3.1
   D-xylulose 5-phosphate(2-) <=> D-ribulose 5-phosphate(2-)  (intracellular)
   Genes: SbBS512_E3763 or MetaCyc_GI0O_3763_MONOMER

23. D-Fructose 6-phosphate:D-glyceraldehyde-3-phosphate glycolaldehyde transferase, EC 2.2.1.1
   D-xylulose 5-phosphate(2-) + D-erythrose 4-phosphate(2-) <=> D-glyceraldehyde 3-phosphate + beta-D-fructofuranose 6-phosphate(2-)  (intracellular)
   Genes: SbBS512_E2831 or SbBS512_E3367 or MetaCyc_GI0O_2828_MONOMER or MetaCyc_GI0O_3366_MONOMER

24. sedoheptulose-7-phosphate:D-glyceraldehyde-3-phosphate glyceronetransferase, EC 2.2.1.2
   D-erythrose 4-phosphate(2-) + beta-D-fructofuranose 6-phosphate(2-) <=> sedoheptulose 7-phosphate(2-) + D-glyceraldehyde 3-phosphate  (intracellular)
   Genes: SbBS512_E0008 or SbBS512_E2830 or MetaCyc_GI0O_8_MONOMER or MetaCyc_GI0O_2827_MONOMER

25. ATP:D-fructose-6-phosphate 1-phosphotransferase, EC 2.7.1.11
   H(+) + D-fructofuranose 1,6-bisphosphate(4-) + ADP <=> ATP + beta-D-fructofuranose 6-phosphate(2-)  (intracellular)
   Genes: SbBS512_E1968 or SbBS512_E4395 or SbBS512_E4407 or SbBS512_E4852 or MetaCyc_GI0O_1972_MONOMER or MetaCyc_GI0O_4391_MONOMER

26. D-Fructose-1,6-bisphosphate 1-phosphohydrolase, EC 3.1.3.11
   H2O + D-fructofuranose 1,6-bisphosphate(4-) <=> beta-D-fructofuranose 6-phosphate(2-) + phosphate  (intracellular)
   Genes: SbBS512_E4407 or SbBS512_E4852 or SbBS512_E1968 or SbBS512_E4395 or MetaCyc_GI0O_684_MONOMER or MetaCyc_GI0O_4403_MONOMER or MetaCyc_GI0O_4844_MONOMER

27. alpha-D-Glucose 6-phosphate ketol-isomerase, EC 5.3.1.9
   beta-D-fructofuranose 6-phosphate(2-) <=> alpha-D-glucose 6-phosphate(2-)  (intracellular)
   Genes: SbBS512_E4530 or MetaCyc_GI0O_4525_MONOMER

28. ADP:D-fructose-6-phosphate 1-phosphotransferase, EC 2.7.1.146
   H(+) + AMP + D-fructofuranose 1,6-bisphosphate(4-) <=> ADP + beta-D-fructofuranose 6-phosphate(2-)  (intracellular)
   Genes: SbBS512_E1968 or SbBS512_E4395 or SbBS512_E4407 or SbBS512_E4852

29. ATP:(R)-glycerate 2-phosphotransferase, EC 2.7.1.165, 2.7.1.31
   H(+) + 2-phospho-D-glycerate + ADP <=> D-glycerate + ATP  (intracellular)
   Genes: MetaCyc_GI0O_3233_MONOMER

30. glyceraldehyde ferredoxin oxidoreductase, EC 1.2.7.5
   H(+) + reduced ferredoxin + D-glycerate <=> oxidized ferredoxin + H2O + D-glyceraldehyde  (intracellular)
   Genes: SbBS512_E1873

Subsystem: Pentose phosphate pathway